DES
Organism: Homo sapiens
Evidence: text mining, prediction, high-throughput screens or automatic expansion of pathway diagrams; not curated as such by hand
Identifier: P17661
Protein name: Desmin

Text-mined or predicted regulation:
- CDK2 (Cyclin-dependent kinase 2) acts on DES [NetworKIN; PMID 17570479]
- MAPK8 (Mitogen-activated protein kinase 8) acts on DES [NetworKIN; PMID 17570479]
- PRKACB (cAMP-dependent protein kinase catalytic subunit beta) acts on DES [NetworKIN; PMID 17570479]
- PRKCB (Protein kinase C beta type) acts on DES [NetworKIN; PMID 17570479]
- DLX3 (Homeobox protein DLX-3) induces transcription of DES [ExTRI; PMID 17950683]
- FOXC2 (Forkhead box protein C2) induces transcription of DES [GEREDB; PMID 17506979]
- MEF2A (Myocyte-specific enhancer factor 2A) induces transcription of DES [ExTRI; PMID 9497371]
- RARB (Retinoic acid receptor beta) represses transcription of DES [GEREDB; PMID 12223147]
- SP7 (Transcription factor Sp7) induces transcription of DES [ExTRI; PMID 17950683]
- STAT2 (Signal transducer and activator of transcription 2) induces transcription of DES [TFactS, DoRothEA confidence D; PMID 16689942]
- TP63 (Tumor protein 63) induces transcription of DES [ExTRI; PMID 17234757]
- Transcription factors without a cited paper, each regulates transcription of DES: EP300 [ENCODE-distal]; POU2F1 [RegNetwork, TRED, DoRothEA confidence D]
- Phosphorylation at Ser6 by CDK1 [REACH, Sparser; PMID 27565725]; PRKCB [KEA; PMID 17570479]
- Phosphorylation at Ser12 by PRKCB [KEA; PMID 17570479]